Pathway: Fatty acid degradation - Streptomyces tuirus
KEGG pathway stui00071
Organism: Streptomyces tuirus (Prokaryotes > Bacteria > Actinomycetota > Streptomyces)
The steps and any description are KEGG's general ones. This genome's genes are matched to them by orthology.
Class: Metabolism > Lipid metabolism

beta-Oxidation (module M00087, complete in this genome)
Step 1: Palmitoyl-CoA => trans-Hexadec-2-enoyl-CoA. Palmitoyl-CoA + FAD <=> trans-Hexadec-2-enoyl-CoA + FADH2 (R01279, EC 1.3.8.7, 1.3.8.8). Catalysed by acyl-CoA dehydrogenase: GCM10017668_12700, acd (GCM10017668_64040); long-chain-acyl-CoA dehydrogenase: GCM10017668_24950.
Step 2: trans-Hexadec-2-enoyl-CoA <=> (S)-3-Hydroxyhexadecanoyl-CoA. (S)-3-Hydroxyhexadecanoyl-CoA <=> trans-Hexadec-2-enoyl-CoA + H2O (R04738, EC 4.2.1.17). Catalysed by enoyl-CoA hydratase: GCM10017668_49640; 3-hydroxyacyl-CoA dehydrogenase / enoyl-CoA hydratase / 3-hydroxybutyryl-CoA epimerase: GCM10017668_60880.
Step 3: (S)-3-Hydroxyhexadecanoyl-CoA <=> 3-Oxopalmitoyl-CoA. (S)-3-Hydroxyhexadecanoyl-CoA + NAD+ <=> 3-Oxopalmitoyl-CoA + NADH + H+ (R04737, EC 1.1.1.35). Catalysed by 3-hydroxyacyl-CoA dehydrogenase / enoyl-CoA hydratase / 3-hydroxybutyryl-CoA epimerase: GCM10017668_60880.
Step 4: 3-Oxopalmitoyl-CoA <=> Tetradecanoyl-CoA + Acetyl-CoA. Tetradecanoyl-CoA + Acetyl-CoA <=> CoA + 3-Oxopalmitoyl-CoA (R03991, EC 2.3.1.16). Catalysed by acetyl-CoA acyltransferase: GCM10017668_09040, atoB (GCM10017668_16610), fadA5 (GCM10017668_19750), GCM10017668_55160.
Step 5: Tetradecanoyl-CoA => trans-Tetradec-2-enoyl-CoA. Tetradecanoyl-CoA + FAD <=> trans-Tetradec-2-enoyl-CoA + FADH2 (R03990, EC 1.3.8.7, 1.3.8.8). Catalysed by acyl-CoA dehydrogenase: GCM10017668_12700, acd; long-chain-acyl-CoA dehydrogenase: GCM10017668_24950.
Step 6: trans-Tetradec-2-enoyl-CoA <=> (S)-3-Hydroxytetradecanoyl-CoA. (S)-3-Hydroxytetradecanoyl-CoA <=> trans-Tetradec-2-enoyl-CoA + H2O (R04740, EC 4.2.1.17). Catalysed by enoyl-CoA hydratase: GCM10017668_49640; 3-hydroxyacyl-CoA dehydrogenase / enoyl-CoA hydratase / 3-hydroxybutyryl-CoA epimerase: GCM10017668_60880.
Step 7: (S)-3-Hydroxytetradecanoyl-CoA <=> 3-Oxotetradecanoyl-CoA. (S)-3-Hydroxytetradecanoyl-CoA + NAD+ <=> 3-Oxotetradecanoyl-CoA + NADH (R04739, EC 1.1.1.35). Catalysed by 3-hydroxyacyl-CoA dehydrogenase / enoyl-CoA hydratase / 3-hydroxybutyryl-CoA epimerase: GCM10017668_60880.
Step 8: 3-Oxotetradecanoyl-CoA <=> Lauroyl-CoA + Acetyl-CoA. Lauroyl-CoA + Acetyl-CoA <=> CoA + 3-Oxotetradecanoyl-CoA (R03858, EC 2.3.1.16). Catalysed by acetyl-CoA acyltransferase: GCM10017668_09040, atoB, fadA5, GCM10017668_55160.
Step 9: Lauroyl-CoA => 2-trans-Dodecenoyl-CoA. Lauroyl-CoA + FAD <=> 2-trans-Dodecenoyl-CoA + FADH2 (R03857, EC 1.3.8.7, 1.3.8.8). Catalysed by acyl-CoA dehydrogenase: GCM10017668_12700, acd; long-chain-acyl-CoA dehydrogenase: GCM10017668_24950.
Step 10: 2-trans-Dodecenoyl-CoA <=> (S)-3-Hydroxydodecanoyl-CoA. (S)-3-Hydroxydodecanoyl-CoA <=> 2-trans-Dodecenoyl-CoA + H2O (R04170, EC 4.2.1.17). Catalysed by enoyl-CoA hydratase: GCM10017668_49640; 3-hydroxyacyl-CoA dehydrogenase / enoyl-CoA hydratase / 3-hydroxybutyryl-CoA epimerase: GCM10017668_60880.
Step 11: (S)-3-Hydroxydodecanoyl-CoA <=> 3-Oxododecanoyl-CoA. (S)-3-Hydroxydodecanoyl-CoA + NAD+ <=> 3-Oxododecanoyl-CoA + NADH + H+ (R04741, EC 1.1.1.35). Catalysed by 3-hydroxyacyl-CoA dehydrogenase / enoyl-CoA hydratase / 3-hydroxybutyryl-CoA epimerase: GCM10017668_60880.
Step 12: 3-Oxododecanoyl-CoA <=> Decanoyl-CoA + Acetyl-CoA. Decanoyl-CoA + Acetyl-CoA <=> CoA + 3-Oxododecanoyl-CoA (R04742, EC 2.3.1.16). Catalysed by acetyl-CoA acyltransferase: GCM10017668_09040, atoB, fadA5, GCM10017668_55160.
Step 13: Decanoyl-CoA => trans-Dec-2-enoyl-CoA. Decanoyl-CoA + FAD <=> trans-Dec-2-enoyl-CoA + FADH2 (R04754, EC 1.3.8.7, 1.3.8.8). Catalysed by acyl-CoA dehydrogenase: GCM10017668_12700, acd; long-chain-acyl-CoA dehydrogenase: GCM10017668_24950.
Step 14: trans-Dec-2-enoyl-CoA <=> (S)-Hydroxydecanoyl-CoA. (S)-Hydroxydecanoyl-CoA <=> trans-Dec-2-enoyl-CoA + H2O (R04744, EC 4.2.1.17). Catalysed by enoyl-CoA hydratase: GCM10017668_49640; 3-hydroxyacyl-CoA dehydrogenase / enoyl-CoA hydratase / 3-hydroxybutyryl-CoA epimerase: GCM10017668_60880.
Step 15: (S)-Hydroxydecanoyl-CoA <=> 3-Oxodecanoyl-CoA. Reaction R04743. No gene is listed for this step.
Step 16: 3-Oxodecanoyl-CoA <=> Octanoyl-CoA + Acetyl-CoA. Octanoyl-CoA + Acetyl-CoA <=> CoA + 3-Oxodecanoyl-CoA (R03778, EC 2.3.1.16). Catalysed by acetyl-CoA acyltransferase: GCM10017668_09040, atoB, fadA5, GCM10017668_55160.
Step 17: Octanoyl-CoA => trans-Oct-2-enoyl-CoA. Octanoyl-CoA + FAD <=> trans-Oct-2-enoyl-CoA + FADH2 (R03777, EC 1.3.8.7, 1.3.8.8). Catalysed by acyl-CoA dehydrogenase: GCM10017668_12700, acd; long-chain-acyl-CoA dehydrogenase: GCM10017668_24950.
Step 18: trans-Oct-2-enoyl-CoA <=> (S)-3-Hydroxyoctanoyl-CoA. (S)-3-Hydroxyoctanoyl-CoA <=> trans-Oct-2-enoyl-CoA + H2O (R04746, EC 4.2.1.17). Catalysed by enoyl-CoA hydratase: GCM10017668_49640; 3-hydroxyacyl-CoA dehydrogenase / enoyl-CoA hydratase / 3-hydroxybutyryl-CoA epimerase: GCM10017668_60880.
Step 19: (S)-3-Hydroxyoctanoyl-CoA <=> 3-Oxooctanoyl-CoA. (S)-3-Hydroxyoctanoyl-CoA + NAD+ <=> 3-Oxooctanoyl-CoA + NADH + H+ (R04745, EC 1.1.1.35). Catalysed by 3-hydroxyacyl-CoA dehydrogenase / enoyl-CoA hydratase / 3-hydroxybutyryl-CoA epimerase: GCM10017668_60880.
Step 20: 3-Oxooctanoyl-CoA <=> Hexanoyl-CoA + Acetyl-CoA. Hexanoyl-CoA + Acetyl-CoA <=> CoA + 3-Oxooctanoyl-CoA (R04747, EC 2.3.1.16). Catalysed by acetyl-CoA acyltransferase: GCM10017668_09040, atoB, fadA5, GCM10017668_55160.
Step 21: Hexanoyl-CoA => trans-Hex-2-enoyl-CoA. Hexanoyl-CoA + FAD <=> trans-Hex-2-enoyl-CoA + FADH2 (R04751, EC 1.3.8.7, 1.3.8.8). Catalysed by acyl-CoA dehydrogenase: GCM10017668_12700, acd; long-chain-acyl-CoA dehydrogenase: GCM10017668_24950.
Step 22: trans-Hex-2-enoyl-CoA <=> (S)-Hydroxyhexanoyl-CoA. (S)-Hydroxyhexanoyl-CoA <=> trans-Hex-2-enoyl-CoA + H2O (R04749, EC 4.2.1.17). Catalysed by enoyl-CoA hydratase: GCM10017668_49640; 3-hydroxyacyl-CoA dehydrogenase / enoyl-CoA hydratase / 3-hydroxybutyryl-CoA epimerase: GCM10017668_60880.
Step 23: (S)-Hydroxyhexanoyl-CoA <=> 3-Oxohexanoyl-CoA. (S)-Hydroxyhexanoyl-CoA + NAD+ <=> 3-Oxohexanoyl-CoA + NADH + H+ (R04748, EC 1.1.1.35). Catalysed by 3-hydroxyacyl-CoA dehydrogenase / enoyl-CoA hydratase / 3-hydroxybutyryl-CoA epimerase: GCM10017668_60880.
Step 24: 3-Oxohexanoyl-CoA <=> Butanoyl-CoA + Acetyl-CoA. Acetyl-CoA + Butanoyl-CoA <=> CoA + 3-Oxohexanoyl-CoA (R01177, EC 2.3.1.16, 2.3.1.9). Catalysed by acetyl-CoA C-acetyltransferase: GCM10017668_27920, GCM10017668_49110, GCM10017668_60870, atoB (GCM10017668_65600), atoB, fadA5; acetyl-CoA acyltransferase: GCM10017668_09040, atoB, fadA5, GCM10017668_55160.
Step 25: Butanoyl-CoA => Crotonoyl-CoA. Butanoyl-CoA + FAD <=> FADH2 + Crotonoyl-CoA (R01175, EC 1.3.8.7). Catalysed by acyl-CoA dehydrogenase: GCM10017668_12700, acd.
Step 26: Crotonoyl-CoA <=> (S)-3-Hydroxybutanoyl-CoA. (S)-3-Hydroxybutanoyl-CoA <=> Crotonoyl-CoA + H2O (R03026, EC 4.2.1.17). Catalysed by enoyl-CoA hydratase: GCM10017668_49640; 3-hydroxyacyl-CoA dehydrogenase / enoyl-CoA hydratase / 3-hydroxybutyryl-CoA epimerase: GCM10017668_60880.
Step 27: (S)-3-Hydroxybutanoyl-CoA <=> Acetoacetyl-CoA. (S)-3-Hydroxybutanoyl-CoA + NAD+ <=> Acetoacetyl-CoA + NADH + H+ (R01975, EC 1.1.1.35). Catalysed by 3-hydroxyacyl-CoA dehydrogenase / enoyl-CoA hydratase / 3-hydroxybutyryl-CoA epimerase: GCM10017668_60880.
Step 28: Acetoacetyl-CoA <=> Acetyl-CoA. 2 Acetyl-CoA <=> CoA + Acetoacetyl-CoA (R00238, EC 2.3.1.16, 2.3.1.9). Catalysed by acetyl-CoA C-acetyltransferase: GCM10017668_27920, GCM10017668_49110, GCM10017668_60870, atoB, fadA5; acetyl-CoA acyltransferase: GCM10017668_09040, atoB, fadA5, GCM10017668_55160.

Further reactions
- Hexadecanoic acid <=> Palmitoyl-CoA. ATP + Hexadecanoic acid + CoA <=> AMP + Palmitoyl-CoA + Diphosphate (R01280, EC 6.2.1.3). Catalysed by long-chain-fatty-acid---CoA ligase: GCM10017668_12750, GCM10017668_17790, GCM10017668_22110, GCM10017668_24220, GCM10017668_40760, GCM10017668_59020, GCM10017668_65520, GCM10017668_66660.
- (S)-3-Hydroxybutanoyl-CoA <=> (R)-3-Hydroxybutanoyl-CoA (R03276, EC 5.1.2.3). Catalysed by 3-hydroxyacyl-CoA dehydrogenase / enoyl-CoA hydratase / 3-hydroxybutyryl-CoA epimerase: GCM10017668_60880.
- Glutaryl-CoA => Crotonoyl-CoA. Glutaryl-CoA + FAD <=> FADH2 + Crotonoyl-CoA + CO2 (R02487, EC 1.3.8.6). Catalysed by glutaryl-CoA dehydrogenase: GCM10017668_13370.
- Primary alcohol <=> Aldehyde. Primary alcohol + NAD+ <=> Aldehyde + NADH + H+ (R00623, EC 1.1.1.1). Catalysed by S-(hydroxymethyl)glutathione dehydrogenase / alcohol dehydrogenase: GCM10017668_12910, GCM10017668_19480; alcohol dehydrogenase, propanol-preferring: GCM10017668_24470.
- Aldehyde <=> Fatty acid. Aldehyde + NAD+ + H2O <=> Fatty acid + NADH + H+ (R00631, EC 1.2.1.3). Catalysed by aldehyde dehydrogenase (NAD+): GCM10017668_12920, GCM10017668_19650, GCM10017668_38920, GCM10017668_44560, GCM10017668_68370.
- Oxidized rubredoxin => Reduced rubredoxin. 2 Reduced rubredoxin + NAD+ + H+ <=> 2 Oxidized rubredoxin + NADH (R02000, EC 1.18.1.3). Catalysed by 3-phenylpropionate/trans-cinnamate dioxygenase ferredoxin reductase component: GCM10017668_17550, GCM10017668_21030.

Modules complete in this genome
- beta-Oxidation, acyl-CoA synthesis (M00086)
- beta-Oxidation (M00087)
